# Histidine metabolism - Microchaete diplosiphon
KEGG pathway mdp00340
Organism: Microchaete diplosiphon (Prokaryotes > Bacteria > Cyanobacteriota > Microchaete)
Derived from the reference map by orthology, which does not show that the pathway is active here.
Only part of this genome's gene assignments is listed here.
Class: Metabolism > Amino acid metabolism

[Histidine biosynthesis, PRPP => histidine (module M00026, partly present)]
1. 5-Phospho-alpha-D-ribose 1-diphosphate <=> 1-(5-Phospho-D-ribosyl)-ATP. 1-(5-Phospho-D-ribosyl)-ATP + Diphosphate <=> ATP + 5-Phospho-alpha-D-ribose 1-diphosphate (R01071, EC 2.4.2.17). Catalysed by ATP phosphoribosyltransferase: NIES3275_53390.
2. 1-(5-Phospho-D-ribosyl)-ATP => Phosphoribosyl-AMP. 1-(5-Phospho-D-ribosyl)-ATP + H2O <=> Phosphoribosyl-AMP + Diphosphate (R04035, EC 3.6.1.31). Catalysed by phosphoribosyl-AMP cyclohydrolase / phosphoribosyl-ATP pyrophosphohydrolase: NIES3275_47110.
3. Phosphoribosyl-AMP => 5-(5-Phospho-D-ribosylaminoformimino)-1-(5-phosphoribosyl)-imidazole-4-carboxamide. Phosphoribosyl-AMP + H2O <=> 5-(5-Phospho-D-ribosylaminoformimino)-1-(5-phosphoribosyl)-imidazole-4-carboxamide (R04037, EC 3.5.4.19). Catalysed by phosphoribosyl-AMP cyclohydrolase / phosphoribosyl-ATP pyrophosphohydrolase: NIES3275_47110.
4. 5-(5-Phospho-D-ribosylaminoformimino)-1-(5-phosphoribosyl)-imidazole-4-carboxamide <=> N-(5'-Phospho-D-1'-ribulosylformimino)-5-amino-1-(5''-phospho-D-ribosyl)-4-imidazolecarboxamide (R04640, EC 5.3.1.16). Catalysed by phosphoribosylformimino-5-aminoimidazole carboxamide ribotide isomerase: hisA (NIES3275_61370).
5. N-(5'-Phospho-D-1'-ribulosylformimino)-5-amino-1-(5''-phospho-D-ribosyl)-4-imidazolecarboxamide => D-erythro-1-(Imidazol-4-yl)glycerol 3-phosphate. N-(5'-Phospho-D-1'-ribulosylformimino)-5-amino-1-(5''-phospho-D-ribosyl)-4-imidazolecarboxamide + L-Glutamine <=> D-erythro-1-(Imidazol-4-yl)glycerol 3-phosphate + 1-(5'-Phosphoribosyl)-5-amino-4-imidazolecarboxamide + L-Glutamate (R04558, EC 4.3.2.10). Catalysed by imidazole glycerol-phosphate synthase subunit HisF: NIES3275_62890; imidazole glycerol-phosphate synthase subunit HisH: NIES3275_05160.
6. D-erythro-1-(Imidazol-4-yl)glycerol 3-phosphate => 3-(Imidazol-4-yl)-2-oxopropyl phosphate. D-erythro-1-(Imidazol-4-yl)glycerol 3-phosphate <=> 3-(Imidazol-4-yl)-2-oxopropyl phosphate + H2O (R03457, EC 4.2.1.19). Catalysed by imidazoleglycerol-phosphate dehydratase: NIES3275_54780.
7. 3-(Imidazol-4-yl)-2-oxopropyl phosphate <=> L-Histidinol phosphate. L-Histidinol phosphate + 2-Oxoglutarate <=> 3-(Imidazol-4-yl)-2-oxopropyl phosphate + L-Glutamate (R03243, EC 2.6.1.9). Catalysed by histidinol-phosphate aminotransferase: NIES3275_17140, NIES3275_64030.
8. L-Histidinol phosphate => L-Histidinol. Reaction R03013.
9. L-Histidinol => L-Histidinal. L-Histidinol + NAD+ <=> L-Histidinal + NADH + H+ (R03012, EC 1.1.1.23). Catalysed by histidinol dehydrogenase: hisD (NIES3275_19070), NIES3275_35870.
10. L-Histidinal => L-Histidine. L-Histidinal + H2O + NAD+ <=> L-Histidine + NADH + H+ (R01163, EC 1.1.1.23). Catalysed by histidinol dehydrogenase: hisD, NIES3275_35870.

[Further reactions]
L-Histidine => Hercynine. L-Histidine + 3 S-Adenosyl-L-methionine + H+ <=> Hercynine + 3 S-Adenosyl-L-homocysteine (R01169, EC 2.1.1.44). Catalysed by L-histidine Nalpha-methyltransferase: NIES3275_14440, NIES3275_68240.
Imidazole-4-acetaldehyde => Imidazole-4-acetate. Imidazole-4-acetaldehyde + NAD+ + H2O <=> Imidazole-4-acetate + NADH + H+ (R04065, EC 1.2.1.3). Catalysed by aldehyde dehydrogenase (NAD+): NIES3275_29570.
N-Formyl-L-aspartate => L-Aspartate. N-Formyl-L-aspartate + H2O <=> Formate + L-Aspartate (R00526, EC 3.5.1.15). Catalysed by aspartoacylase: NIES3275_10850.
